# Protein biosynthesis > organelle machinery > translation termination > peptide chain release factor (PrfA)

Organism: Selaginella moellendorffii
Source: MapMan bin assignment (PLAZA 5.0)

Genes assigned to this bin (5):
SMO358G0152, SMO358G0272, SMO358G0456, SMO358G0468, SMO358G0549

Identifier: 17.7.5.1
Parent bin: Protein biosynthesis > organelle machinery > translation termination
